RPL39L: predicted functional interactions
Reactome functional interaction network. Organism: Homo sapiens.

RPL39L has a predicted functional interaction (classifier score) with MRPS12 (0.89), RACK1 (0.89), RPL10A (0.89), RPL10L (0.98), RPL11 (0.93), RPL12 (0.89), RPL13 (0.96), RPL13A (0.93), RPL14 (0.93), RPL15 (0.97), RPL17 (0.95), RPL18 (0.93), RPL18A (0.93), RPL19 (0.93), RPL21 (0.95), RPL22L1 (0.92), RPL23 (0.93), RPL23A (0.97), RPL24 (0.96), RPL26 (0.95), RPL26L1 (0.94), RPL27 (0.95), RPL27A (0.96), RPL29 (0.89), RPL3 (0.89), RPL30 (0.92), RPL31 (0.96), RPL32 (0.93), RPL35 (0.93), RPL35A (0.96), RPL36 (0.93), RPL36A (0.97), RPL36AL (0.97), RPL37 (0.95), RPL37A (0.89), RPL38 (0.96), RPL3L (0.89), RPL4 (0.97), RPL5 (0.93), RPL6 (0.96), RPL7 (0.93), RPL7A (0.97), RPL8 (0.93), RPL9 (0.96), RPLP0 (0.93), RPLP2 (0.93), RPS10 (0.93), RPS11 (0.93), RPS13 (0.93), RPS14 (0.88), RPS15 (0.93), RPS15A (0.93), RPS16 (0.93), RPS17 (0.96), RPS18 (0.93), RPS19 (0.93), RPS2 (0.93), RPS20 (0.93), RPS21 (0.96), RPS23 (0.96), RPS24 (0.96), RPS25 (0.96), RPS26 (0.96), RPS26P11 (0.93), RPS27 (0.96), RPS27L (0.93), RPS28 (0.96), RPS29 (0.96), RPS3 (0.93), RPS3A (0.96), RPS4X (0.95), RPS4Y1 (0.97), RPS4Y2 (0.98), RPS5 (0.93), RPS6 (0.89), RPS7 (0.93), RPS8 (0.89), RPS9 (0.93), RPSA (0.93).